Target: Abi1
Organism: Rattus norvegicus (translated from human by orthology)
Identifier: A2VD09

Regulation collected from pathway and interaction resources:
1. Abl1 activates Abi1 [Adhesome, HINT, HPRD, IntAct, Lit-BM-17, PhosphoPoint, PhosphoSite, REACH, SIGNOR, SPIKE, Sparser, Wang, dbPTM, iPTMnet, phosphoELM; PMID 11163214, 11418237, 12591740, 12672821, 17101133, 18328268, 20598684, 21320496, 7590237, 9010225, 9593709, 8943360, 26428302, 20841568, 17145710, 17389395, 18083107, 19534553]
2. Mapk1 activates Abi1 [HPRD, PhosphoSite, SIGNOR, iPTMnet, phosphoELM; PMID 17855441, 19917258, 21419341, 21900237]
3. Baiap2 (BAR/IMD domain-containing adapter protein 2) activates Abi1 [HINT, IntAct, Wang; PMID 15289329, 33961781, 35271311]
4. Cdk1 (Cyclin-dependent kinase 1) inhibits Abi1 [PhosphoSite, REACH, SIGNOR, Sparser, iPTMnet; PMID 21900237, 23354023]
5. A6I5C4 activates Abi1 [Lit-BM-17, Wang; PMID 20598684]
6. Dtnbp1 (Dysbindin) activates Abi1 [SIGNOR; PMID 20531346]
7. Mapk3 (Mitogen-activated protein kinase 3) activates Abi1 [HPRD, PhosphoSite, SIGNOR, iPTMnet, phosphoELM; PMID 21419341]
8. Pak2 (Serine/threonine-protein kinase PAK 2) acts on Abi1 [HPRD, PhosphoPoint; PMID 11956071]
9. Pten inhibits Abi1 [SIGNOR; PMID 32673396]
10. Signalling regulators without a cited paper, each activates Abi1: A0A8I5Y5L2, A6I2C5, A6JZ71, Egf, Egfr, Pik3ca, Pik3cd, Pik3r2 [Wang]
11. Signalling regulators without a cited paper, each acts on Abi1: Camk2a [iPTMnet]
12. Foxp3 regulates transcription of Abi1 [HTRIdb; PMID 20554955]
13. Binding partners, no direction known: A0A8I6A2T9 [Adhesome, Wang; PMID 11956071]; A6H9Q3 [Adhesome, CancerCellMap, Cui2007, HPRD, SPIKE, Wang; PMID 10499589, 11003655]; A6IBT1 [HINT, Wang; PMID 26496610, 33961781]; A6INR5 [Adhesome, HPRD, SPIKE, Wang; PMID 11557983, 26186194, 16713569]; A6KD28 [HINT, IntAct, SPIKE; PMID 15048123, 26496610]; Abi1 [HPRD, NetPath; PMID 12672821, 17395426]; Arhgef6 [Adhesome, Wang; PMID 16940963]; Cyfip2 [HPRD, SPIKE, Wang; PMID 15048123]; Eps8 [BioGRID, Cui2007, DOMINO, HPRD, LMPID, NetPath, SPIKE, Wang; PMID 11099046, 9010225, 1049958, 10499589, 12127568, 15289329, 10508163]; Gas7 [DOMINO, SPIKE; PMID 16055720]; Homer3 [HINT, HuRI; PMID 33961781]; Hspa8 [HPRD, SPIKE; PMID 15048123]; Ncf1 [HPRD, Lit-BM-17, SPIKE; PMID 12681507]; Nck1 [HINT, HPRD, IntAct, SPIKE; PMID 11418237, 33961781, 17145710]; Nckap1 [HINT, HPRD, IntAct, Lit-BM-17, SPIKE, Wang; PMID 11418237, 15048123, 26496610, 33961781, 35271311, 16055720, 17145710]; Neb [HPRD, SPIKE; PMID 15048123]; Nin [HPRD, SPIKE; PMID 15048123]; Ptk2 [Adhesome, Wang; PMID 12771190]; Ptk2b [Adhesome, Wang; PMID 12771190]; Sh3kbp1 [Adhesome, Wang; PMID 10858458]; Spta1 [HPRD, Lit-BM-17, SPIKE; PMID 9593709, 17145710]; Vasp [Adhesome, HPRD, HuRI; PMID 26186194, 16055720]; Wasf1 [HINT, HPRD; PMID 26496610, 35271311, 15048123]; Wasf2 [DOMINO, HINT, HPRD, IntAct, NetPath, SPIKE, Wang; PMID 15048123, 16155590, 17101133, 26496610, 35271311, 16055720, 15541654]